Pathway: DNA replication - Moraxella veridica
KEGG pathway mvf03030
Organism: Moraxella veridica (Prokaryotes > Bacteria > other Gammaproteobacteria > Moraxella)
The steps and any description are KEGG's general ones. This genome's genes are matched to them by orthology.
Only part of this genome's gene assignments is listed here.
Class: Genetic Information Processing > Replication and repair

[Genes]
  ligA (ACE1C5_09000): DNA ligase (NAD+) [K01972; EC 6.5.1.2]
  dnaB (ACE1C5_05060): replicative DNA helicase [K02314; EC 5.6.2.3]
  ACE1C5_05165: DNA primase [K02316; EC 2.7.7.101]
  polA (ACE1C5_08805): DNA polymerase I [K02335; EC 2.7.7.7]
  dnaE (ACE1C5_05790): DNA polymerase III subunit alpha [K02337; EC 2.7.7.7]
  dnaN (ACE1C5_09940): DNA polymerase III subunit beta [K02338; EC 2.7.7.7]
  dnaX (ACE1C5_04950): DNA polymerase III subunit gamma/tau [K02343; EC 2.7.7.7]
  ssb (ACE1C5_00445): single-strand DNA-binding protein [K03111]
  dnaQ (ACE1C5_04365): ribonuclease HI / DNA polymerase III subunit epsilon [K14159; EC 3.1.26.4, 2.7.7.7]
